Leukocyte transendothelial migration - Dipodomys ordii (Ord's kangaroo rat)
KEGG pathway dord04670
Organism: Dipodomys ordii (Ord's kangaroo rat) (Eukaryotes > Animals > Mammals > Rodents)
Genes are placed on KEGG's reference pathway by orthology. The organism may not use every step.
Class: Organismal Systems > Immune system

[Interactions and regulation (reference wiring, genes placed by orthology)]
- Rapgef4/Rapgef3 activates the complex of Rap1a/Rap1b + Rassf5.
- The complex of Rap1a/Rap1b + Rassf5 activates the complex of Itgb1 + Itga4, the complex of Itgal + Itgb2/105993977 [ITGB2] and the complex of Itgam + Itgb2/105993977 [ITGB2].
- The complex of Itgal + Itgb2/105993977 [ITGB2] activates Vav1/Vav2/Vav3.
- The complex of Itgal + Itgb2/105993977 [ITGB2] acts indirectly on Ptk2b.
- Vav1/Vav2/Vav3 activates Rhoa.
- Rhoa activates Rock1/Rock2.
- Rock1/Rock2 activates Myl2 group (Myl2, Myl7, Myl9, Myl10, Myl11, 105993816 [MYL12]).
- Ptk2b acts indirectly on Vav1/Vav2/Vav3.
- Vav1/Vav2/Vav3 activates Rac2, Cdc42 and Rac1.
- Jam3 binds the complex of Itgb2/105993977 [ITGB2] + Itgam.
- F11r binds the complex of Itgb2/105993977 [ITGB2] + Itgal.
- Vcam1 binds the complex of Itgb1 + Itga4 and Msn/Ezr.
- Vcam1 acts indirectly on Pik3cd group (Pik3cd, Pik3cb, Pik3ca, Pik3r1, Pik3r3, 106000559 [PIK3CA_B_D]).
- Msn/Ezr acts indirectly on Actb/Actg1.
- Pik3cd group acts indirectly on Rac1.
- Rac1 activates the complex of Cybb + 105983000 [CYBA] + Ncf2 + Ncf1 + Ncf4.
- Msn/Ezr binds Icam1.
- Icam1 binds the complex of Itgal + Itgb2/105993977 [ITGB2].
- Icam1 activates Plcg1/Plcg2.
- Icam1 acts indirectly on Rhoa.
- Rhoa acts indirectly on Ptk2, Pxn and Bcar1.
- Rock1/Rock2 activates Myl2 group by phosphorylation.
- Myl2 group activates Actb/Actg1.
- Actb/Actg1 binds Ctnna3/Ctnna1/Ctnna2.
- Thy1 binds the complex of Itgam + Itgb2/105993977 [ITGB2].
- Thy1 inhibits Arhgap35/Arhgap5.
- Arhgap35/Arhgap5 inhibits Rhoa.
- Cxcl12 binds Cxcr4.
- Cxcr4 binds Gnai1/Gnai2/Gnai3.
- Cxcr4 acts indirectly on Ptk2b.
- Gnai1/Gnai2/Gnai3 activates Pik3cd group.
- Pik3cd group activates Itk/Txk.
- Itk/Txk activates Vav1/Vav2/Vav3.
- Jam2 binds the complex of Itgb1 + Itga4.
- Cd99l2 binds Cd99l2.
- Pecam1 dissociates from Pecam1.
- Prkca/Prkcb/Prkcg acts indirectly on Ptk2, Pxn and Bcar1.
- Rap1a/Rap1b inhibits Rhoa and Sipa1.
- Rap1a/Rap1b binds Afdn.
- Cldn25 group (Cldn25, Cldn9, Cldn6, Cldn7, Cldn11, Cldn19, Cldn1, Cldn16, Cldn10, Cldn23, Cldn24, Cldn2, Cldn12, Cldn20, Cldn17, Cldn14, Cldn8, Cldn5, Cldn15, Cldn4, Cldn3, Cldn18, Ocln, Esam) binds Cldn25 group.
- Cdh5 binds Ctnnd1.
- Cdh5 dissociates from Cdh5.

[Genes]
- Pik3cd (105999080): phosphatidylinositol 4,5-bisphosphate 3-kinase catalytic subunit delta isoform isoform X1 [K00922; EC 2.7.1.153]
- Pik3cb (105999614): phosphatidylinositol 4,5-bisphosphate 3-kinase catalytic subunit beta isoform [K00922; EC 2.7.1.153]
- 106000559: phosphatidylinositol 4,5-bisphosphate 3-kinase catalytic subunit delta isoform-like isoform X1 [K00922; EC 2.7.1.153]
- Pik3ca (106001473): phosphatidylinositol 4,5-bisphosphate 3-kinase catalytic subunit alpha isoform isoform X1 [K00922; EC 2.7.1.153]
- Plcg1 (105981663): 1-phosphatidylinositol 4,5-bisphosphate phosphodiesterase gamma-1 [K01116; EC 3.1.4.11]
- Mmp2 (105994417): 72 kDa type IV collagenase [K01398; EC 3.4.24.24]
- Mmp9 (105981538): matrix metalloproteinase-9 [K01403; EC 3.4.24.35]
- Pik3r1 (105985370): phosphatidylinositol 3-kinase regulatory subunit alpha isoform X1 [K02649]
- Pik3r3 (105986178): phosphatidylinositol 3-kinase regulatory subunit gamma [K02649]
- Prkca (106003156): protein kinase C alpha type [K02677; EC 2.7.11.13]
- Cxcr4 (105996637): C-X-C chemokine receptor type 4 [K04189]
- Rapgef4 (105996072): rap guanine nucleotide exchange factor 4 isoform X1 [K04351]
- Rap1a (105991859): ras-related protein Rap-1A [K04353]
- Rac1 (105990882): ras-related C3 botulinum toxin substrate 1 [K04392]
- Cdc42 (105997928): cell division control protein 42 homolog [K04393]
- 105992729: mitogen-activated protein kinase 12 [K04441; EC 2.7.11.24]
- Mapk13 (105995746): mitogen-activated protein kinase 13 [K04441; EC 2.7.11.24]
- Mapk14 (105995771): mitogen-activated protein kinase 14 isoform X1 [K04441; EC 2.7.11.24]
- Rhoa (105994567): transforming protein RhoA [K04513]
- Rock1 (105984641): rho-associated protein kinase 1 [K04514; EC 2.7.11.39]
- Gnai1 (105992957): guanine nucleotide-binding protein G(i) subunit alpha [K04630]
- Gnai2 (105994573): guanine nucleotide-binding protein G(i) subunit alpha [K04630]
- Gnai3 (105997470): guanine nucleotide-binding protein G(i) subunit alpha [K04630]
- Ctnnd1 (105995519): catenin (cadherin-associated protein), delta 1 [K05690]
- Ctnna3 (105986268): catenin alpha [K05691]
- Ctnna1 (105988712): catenin alpha [K05691]
- Ctnna2 (105997398): catenin alpha [K05691]
- Actb (105990935): actin, cytoplasmic 1 [K05692]
- Actg1 (105998427): actin, cytoplasmic 2 [K05692]
- Actn1 (105983709): actinin alpha 1/4 [K05699]
- Actn4 (105993064): actinin alpha 1/4 [K05699]
- Vcl (105992664): vinculin isoform X1 [K05700]
- Afdn (105991835): afadin [K05702]
- Itgal (105982178): integrin alpha L [K05718]
- Itgb1 (105980489): integrin beta-1 [K05719]
- Ptk2 (105992308): focal adhesion kinase 1 [K05725; EC 2.7.10.2]
- Bcar1 (105983092): breast cancer anti-estrogen resistance 1 [K05726]
- Vav1 (105990440): guanine nucleotide exchange factor VAV [K05730]
- Vav2 (105995608): guanine nucleotide exchange factor VAV [K05730]
- Vav3 (105997465): guanine nucleotide exchange factor VAV [K05730]
- Arhgap35 (105998119): glucocorticoid receptor DNA-binding factor 1 [K05732]
- Pxn (105984286): paxillin [K05760]
- Msn (105999326): moesin [K05763]
- Plcg2 (105982979): 1-phosphatidylinositol 4,5-bisphosphate phosphodiesterase gamma-2 [K05859; EC 3.1.4.11]
- Ptk2b (105991587): protein-tyrosine kinase 2-beta isoform X1 [K05871; EC 2.7.10.2]
- Cldn25 (105980610): putative claudin-25 [K06087]
- Cldn9 (105982051): claudin-9 [K06087]
- Cldn6 (105982068): claudin-6 [K06087]
- Cldn7 (105983476): claudin-7 [K06087]
- Cldn11 (105985591): claudin-11 [K06087]
- Cldn19 (105986012): claudin-19 [K06087]
- Cldn1 (105988013): claudin-1 [K06087]
- Cldn16 (105988020): claudin-16 isoform X1 [K06087]
- Cldn10 (105990501): claudin-10 isoform X1 [K06087]
- Cldn23 (105992182): claudin-23 [K06087]
- Cldn24 (105992409): putative claudin-24 [K06087]
- Cldn2 (105992814): claudin-2 isoform X1 [K06087]
- Cldn12 (105992970): claudin-12 [K06087]
- Cldn20 (105993666): claudin-20 [K06087]
- Cldn17 (105994045): claudin-17 [K06087]
- Cldn14 (105994068): claudin-14 [K06087]
- Cldn8 (105994119): claudin-8 [K06087]
- Cldn5 (105997163): claudin-5 [K06087]
- Cldn15 (105997339): claudin-15 [K06087]
- Cldn4 (105998477): claudin-4 [K06087]
- Cldn3 (105998483): claudin-3 [K06087]
- Cldn18 (105999611): claudin-18 [K06087]
- Ocln (105985341): occludin isoform X1 [K06088]
- F11r (105996445): junctional adhesion molecule 1 [K06089]
- Vasp (105998108): vasodilator-stimulated phosphoprotein [K06274]
- Itgam (105982150): integrin alpha M [K06461]
- 105993977: integrin beta 2 [K06464]
- Itgb2 (105998230): integrin beta 2 [K06464]
- Pecam1 (106001472): platelet/endothelial cell adhesion molecule [K06471]
- Itga4 (105995125): integrin alpha-4 [K06483]
- Icam1 (105999070): intercellular adhesion molecule 1 [K06490]
- Thy1 (105980545): Thy-1 cell surface antigen [K06514]
- Cd99l2 (105992888): CD99 antigen [K06520]
- Vcam1 (105997115): vascular cell adhesion protein 1 [K06527]
- Cdh5 (105983189): cadherin 5, type 2, VE-cadherin [K06533]
- Jam2 (105996820): junctional adhesion molecule 2 [K06735]
- Jam3 (105980891): junctional adhesion molecule 3 [K06785]
- Esam (105980668): endothelial cell adhesion molecule [K06787]
- Ptpn11 (105990684): tyrosine-protein phosphatase non-receptor type 11 isoform X1 [K07293; EC 3.1.3.48]
- Itk (105996792): tyrosine-protein kinase ITK/TSK [K07363; EC 2.7.10.2]
- Rap1b (105989638): ras-related protein Rap-1b [K07836]
- Rac2 (105992088): ras-related C3 botulinum toxin substrate 2 [K07860]
- Rhoh (105980319): Ras homolog gene family, member H [K07873]
- Ezr (105991826): ezrin isoform X1 [K08007]
- 105983000: cytochrome b-245 light chain [K08009]
- Ncf2 (105985293): neutrophil cytosolic factor 2 [K08010]
- Ncf1 (105998497): neutrophil cytosolic factor 1 [K08011]
- Ncf4 (105991968): neutrophil cytosolic factor 4 [K08012]
- Sipa1 (105989087): signal-induced proliferation-associated gene 1 [K08013]
- Rapgef3 (105987528): rap guanine nucleotide exchange factor 3 [K08014]
- Rassf5 (105986495): ras association domain-containing protein 5 [K08015]
- Txk (105980216): tyrosine-protein kinase TXK isoform X1 [K08016; EC 2.7.10.2]
- Cxcl12 (105998905): stromal cell-derived factor 1 isoform X1 [K10031]
- Myl2 (105990664): myosin regulatory light chain 2, ventricular/cardiac muscle isoform [K10351]
- Myl7 (105998282): myosin regulatory light chain 2, atrial isoform isoform X1 [K12754]
- Myl9 (105981786): myosin regulatory light polypeptide 9 [K12755]
- Myl10 (105997347): myosin regulatory light chain 10 [K12756]
- 105993816: myosin regulatory light polypeptide 9 [K12757]
- Myl11 (105982044): myosin regulatory light chain 2, skeletal muscle isoform [K12758]
- Arhgap5 (105998666): Rho GTPase-activating protein 5 [K13709]
- Rock2 (105983611): rho-associated protein kinase 2 [K17388; EC 2.7.11.39]
- Prkcb (105981822): protein kinase C beta type [K19662; EC 2.7.11.13]
- Prkcg (105994311): protein kinase C gamma type isoform X1 [K19663; EC 2.7.11.13]
- Cybb (105993486): cytochrome b-245 heavy chain [K21421; EC 1.-.-.-]
